ecModel_batch_improved (Yeast-Species-GEMs, ec_Schizosaccharomyces_pombe_GEM): Reactions with no subsystem (part 18 of 19)
Organism: Schizosaccharomyces pombe
3791 reactions and 848 genes.

3473. 1-phosphatidyl-1D-myo-inositol 3,5-bisphosphate (1-16:1, 2-18:1) transport, vacuolar membrane-cell envelope
   1-phosphatidyl-1D-myo-inositol 3,5-bisphosphate (1-16:1, 2-18:1) [vacuolar membrane] => 1-phosphatidyl-1D-myo-inositol 3,5-bisphosphate (1-16:1, 2-18:1) [cell envelope]

3474. 1-phosphatidyl-1D-myo-inositol 3,5-bisphosphate (1-16:1, 2-18:1) transport, vacuolar membrane-cell envelope (reversible)
   1-phosphatidyl-1D-myo-inositol 3,5-bisphosphate (1-16:1, 2-18:1) [cell envelope] => 1-phosphatidyl-1D-myo-inositol 3,5-bisphosphate (1-16:1, 2-18:1) [vacuolar membrane]

3475. 1-phosphatidyl-1D-myo-inositol 3,5-bisphosphate (1-18:0, 2-18:1) transport, vacuolar membrane-cytoplasm
   1-phosphatidyl-1D-myo-inositol 3,5-bisphosphate (1-18:0, 2-18:1) [vacuolar membrane] => 1-phosphatidyl-1D-myo-inositol 3,5-bisphosphate (1-18:0, 2-18:1) [cytoplasm]

3476. 1-phosphatidyl-1D-myo-inositol 3,5-bisphosphate (1-18:0, 2-18:1) transport, vacuolar membrane-cytoplasm (reversible)
   1-phosphatidyl-1D-myo-inositol 3,5-bisphosphate (1-18:0, 2-18:1) [cytoplasm] => 1-phosphatidyl-1D-myo-inositol 3,5-bisphosphate (1-18:0, 2-18:1) [vacuolar membrane]

3477. 1-phosphatidyl-1D-myo-inositol 3,5-bisphosphate (1-18:0, 2-18:1) transport, vacuolar membrane-cell envelope
   1-phosphatidyl-1D-myo-inositol 3,5-bisphosphate (1-18:0, 2-18:1) [vacuolar membrane] => 1-phosphatidyl-1D-myo-inositol 3,5-bisphosphate (1-18:0, 2-18:1) [cell envelope]

3478. 1-phosphatidyl-1D-myo-inositol 3,5-bisphosphate (1-18:0, 2-18:1) transport, vacuolar membrane-cell envelope (reversible)
   1-phosphatidyl-1D-myo-inositol 3,5-bisphosphate (1-18:0, 2-18:1) [cell envelope] => 1-phosphatidyl-1D-myo-inositol 3,5-bisphosphate (1-18:0, 2-18:1) [vacuolar membrane]

3479. 1-phosphatidyl-1D-myo-inositol 3,5-bisphosphate (1-18:1, 2-18:1) transport, vacuolar membrane-cytoplasm
   1-phosphatidyl-1D-myo-inositol 3,5-bisphosphate (1-18:1, 2-18:1) [vacuolar membrane] => 1-phosphatidyl-1D-myo-inositol 3,5-bisphosphate (1-18:1, 2-18:1) [cytoplasm]

3480. 1-phosphatidyl-1D-myo-inositol 3,5-bisphosphate (1-18:1, 2-18:1) transport, vacuolar membrane-cytoplasm (reversible)
   1-phosphatidyl-1D-myo-inositol 3,5-bisphosphate (1-18:1, 2-18:1) [cytoplasm] => 1-phosphatidyl-1D-myo-inositol 3,5-bisphosphate (1-18:1, 2-18:1) [vacuolar membrane]

3481. 1-phosphatidyl-1D-myo-inositol 3,5-bisphosphate (1-18:1, 2-18:1) transport, vacuolar membrane-cell envelope
   1-phosphatidyl-1D-myo-inositol 3,5-bisphosphate (1-18:1, 2-18:1) [vacuolar membrane] => 1-phosphatidyl-1D-myo-inositol 3,5-bisphosphate (1-18:1, 2-18:1) [cell envelope]

3482. 1-phosphatidyl-1D-myo-inositol 3,5-bisphosphate (1-18:1, 2-18:1) transport, vacuolar membrane-cell envelope (reversible)
   1-phosphatidyl-1D-myo-inositol 3,5-bisphosphate (1-18:1, 2-18:1) [cell envelope] => 1-phosphatidyl-1D-myo-inositol 3,5-bisphosphate (1-18:1, 2-18:1) [vacuolar membrane]

3483. lignoceric acid transport, ER membrane-lipid particle
   lignoceric acid [endoplasmic reticulum membrane] => lignoceric acid [lipid particle]

3484. lignoceric acid transport, ER membrane-lipid particle (reversible)
   lignoceric acid [lipid particle] => lignoceric acid [endoplasmic reticulum membrane]

3485. lignoceric acid transport, ER membrane-ER
   lignoceric acid [endoplasmic reticulum membrane] => lignoceric acid [endoplasmic reticulum]

3486. lignoceric acid transport, ER membrane-ER (reversible)
   lignoceric acid [endoplasmic reticulum] => lignoceric acid [endoplasmic reticulum membrane]

3487. lignoceric acid transport, cell envelope-ER membrane (reversible)
   lignoceric acid [endoplasmic reticulum membrane] => lignoceric acid [cell envelope]

3488. lignoceric acid transport, cell envelope-ER membrane
   lignoceric acid [cell envelope] => lignoceric acid [endoplasmic reticulum membrane]

3489. cerotic acid transport, ER membrane-lipid particle
   cerotic acid [endoplasmic reticulum membrane] => cerotic acid [lipid particle]

3490. cerotic acid transport, ER membrane-lipid particle (reversible)
   cerotic acid [lipid particle] => cerotic acid [endoplasmic reticulum membrane]

3491. cerotic acid transport, ER membrane-ER
   cerotic acid [endoplasmic reticulum membrane] => cerotic acid [endoplasmic reticulum]

3492. cerotic acid transport, ER membrane-ER (reversible)
   cerotic acid [endoplasmic reticulum] => cerotic acid [endoplasmic reticulum membrane]

3493. cerotic acid transport, cell envelope-ER membrane (reversible)
   cerotic acid [endoplasmic reticulum membrane] => cerotic acid [cell envelope]

3494. cerotic acid transport, cell envelope-ER membrane
   cerotic acid [cell envelope] => cerotic acid [endoplasmic reticulum membrane]

3495. TAG (1-16:0, 2-16:1, 3-16:0) transport, ER membrane-lipid particle
   triglyceride (1-16:0, 2-16:1, 3-16:0) [endoplasmic reticulum membrane] => triglyceride (1-16:0, 2-16:1, 3-16:0) [lipid particle]

3496. TAG (1-16:0, 2-16:1, 3-16:0) transport, ER membrane-lipid particle (reversible)
   triglyceride (1-16:0, 2-16:1, 3-16:0) [lipid particle] => triglyceride (1-16:0, 2-16:1, 3-16:0) [endoplasmic reticulum membrane]

3497. TAG (1-16:0, 2-16:1, 3-16:1) transport, ER membrane-lipid particle
   triglyceride (1-16:0, 2-16:1, 3-16:1) [endoplasmic reticulum membrane] => triglyceride (1-16:0, 2-16:1, 3-16:1) [lipid particle]

3498. TAG (1-16:0, 2-16:1, 3-16:1) transport, ER membrane-lipid particle (reversible)
   triglyceride (1-16:0, 2-16:1, 3-16:1) [lipid particle] => triglyceride (1-16:0, 2-16:1, 3-16:1) [endoplasmic reticulum membrane]

3499. TAG (1-16:0, 2-16:1, 3-18:0) transport, ER membrane-lipid particle
   triglyceride (1-16:0, 2-16:1, 3-18:0) [endoplasmic reticulum membrane] => triglyceride (1-16:0, 2-16:1, 3-18:0) [lipid particle]

3500. TAG (1-16:0, 2-16:1, 3-18:0) transport, ER membrane-lipid particle (reversible)
   triglyceride (1-16:0, 2-16:1, 3-18:0) [lipid particle] => triglyceride (1-16:0, 2-16:1, 3-18:0) [endoplasmic reticulum membrane]

3501. TAG (1-16:0, 2-16:1, 3-18:1) transport, ER membrane-lipid particle
   triglyceride (1-16:0, 2-16:1, 3-18:1) [endoplasmic reticulum membrane] => triglyceride (1-16:0, 2-16:1, 3-18:1) [lipid particle]

3502. TAG (1-16:0, 2-16:1, 3-18:1) transport, ER membrane-lipid particle (reversible)
   triglyceride (1-16:0, 2-16:1, 3-18:1) [lipid particle] => triglyceride (1-16:0, 2-16:1, 3-18:1) [endoplasmic reticulum membrane]

3503. TAG (1-16:1, 2-16:1, 3-16:0) transport, ER membrane-lipid particle
   triglyceride (1-16:1, 2-16:1, 3-16:0) [endoplasmic reticulum membrane] => triglyceride (1-16:1, 2-16:1, 3-16:0) [lipid particle]

3504. TAG (1-16:1, 2-16:1, 3-16:0) transport, ER membrane-lipid particle (reversible)
   triglyceride (1-16:1, 2-16:1, 3-16:0) [lipid particle] => triglyceride (1-16:1, 2-16:1, 3-16:0) [endoplasmic reticulum membrane]

3505. TAG (1-16:1, 2-16:1, 3-16:1) transport, ER membrane-lipid particle
   triglyceride (1-16:1, 2-16:1, 3-16:1) [endoplasmic reticulum membrane] => triglyceride (1-16:1, 2-16:1, 3-16:1) [lipid particle]

3506. TAG (1-16:1, 2-16:1, 3-16:1) transport, ER membrane-lipid particle (reversible)
   triglyceride (1-16:1, 2-16:1, 3-16:1) [lipid particle] => triglyceride (1-16:1, 2-16:1, 3-16:1) [endoplasmic reticulum membrane]

3507. TAG (1-16:1, 2-16:1, 3-18:0) transport, ER membrane-lipid particle
   triglyceride (1-16:1, 2-16:1, 3-18:0) [endoplasmic reticulum membrane] => triglyceride (1-16:1, 2-16:1, 3-18:0) [lipid particle]

3508. TAG (1-16:1, 2-16:1, 3-18:0) transport, ER membrane-lipid particle (reversible)
   triglyceride (1-16:1, 2-16:1, 3-18:0) [lipid particle] => triglyceride (1-16:1, 2-16:1, 3-18:0) [endoplasmic reticulum membrane]

3509. TAG (1-16:1, 2-16:1, 3-18:1) transport, ER membrane-lipid particle
   triglyceride (1-16:1, 2-16:1, 3-18:1) [endoplasmic reticulum membrane] => triglyceride (1-16:1, 2-16:1, 3-18:1) [lipid particle]

3510. TAG (1-16:1, 2-16:1, 3-18:1) transport, ER membrane-lipid particle (reversible)
   triglyceride (1-16:1, 2-16:1, 3-18:1) [lipid particle] => triglyceride (1-16:1, 2-16:1, 3-18:1) [endoplasmic reticulum membrane]

3511. TAG (1-18:0, 2-16:1, 3-16:0) transport, ER membrane-lipid particle
   triglyceride (1-18:0, 2-16:1, 3-16:0) [endoplasmic reticulum membrane] => triglyceride (1-18:0, 2-16:1, 3-16:0) [lipid particle]

3512. TAG (1-18:0, 2-16:1, 3-16:0) transport, ER membrane-lipid particle (reversible)
   triglyceride (1-18:0, 2-16:1, 3-16:0) [lipid particle] => triglyceride (1-18:0, 2-16:1, 3-16:0) [endoplasmic reticulum membrane]

3513. TAG (1-18:0, 2-16:1, 3-16:1) transport, ER membrane-lipid particle
   triglyceride (1-18:0, 2-16:1, 3-16:1) [endoplasmic reticulum membrane] => triglyceride (1-18:0, 2-16:1, 3-16:1) [lipid particle]

3514. TAG (1-18:0, 2-16:1, 3-16:1) transport, ER membrane-lipid particle (reversible)
   triglyceride (1-18:0, 2-16:1, 3-16:1) [lipid particle] => triglyceride (1-18:0, 2-16:1, 3-16:1) [endoplasmic reticulum membrane]

3515. TAG (1-18:0, 2-16:1, 3-18:0) transport, ER membrane-lipid particle
   triglyceride (1-18:0, 2-16:1, 3-18:0) [endoplasmic reticulum membrane] => triglyceride (1-18:0, 2-16:1, 3-18:0) [lipid particle]

3516. TAG (1-18:0, 2-16:1, 3-18:0) transport, ER membrane-lipid particle (reversible)
   triglyceride (1-18:0, 2-16:1, 3-18:0) [lipid particle] => triglyceride (1-18:0, 2-16:1, 3-18:0) [endoplasmic reticulum membrane]

3517. TAG (1-18:0, 2-16:1, 3-18:1) transport, ER membrane-lipid particle
   triglyceride (1-18:0, 2-16:1, 3-18:1) [endoplasmic reticulum membrane] => triglyceride (1-18:0, 2-16:1, 3-18:1) [lipid particle]

3518. TAG (1-18:0, 2-16:1, 3-18:1) transport, ER membrane-lipid particle (reversible)
   triglyceride (1-18:0, 2-16:1, 3-18:1) [lipid particle] => triglyceride (1-18:0, 2-16:1, 3-18:1) [endoplasmic reticulum membrane]

3519. TAG (1-18:1, 2-16:1, 3-16:0) transport, ER membrane-lipid particle
   triglyceride (1-18:1, 2-16:1, 3-16:0) [endoplasmic reticulum membrane] => triglyceride (1-18:1, 2-16:1, 3-16:0) [lipid particle]

3520. TAG (1-18:1, 2-16:1, 3-16:0) transport, ER membrane-lipid particle (reversible)
   triglyceride (1-18:1, 2-16:1, 3-16:0) [lipid particle] => triglyceride (1-18:1, 2-16:1, 3-16:0) [endoplasmic reticulum membrane]

3521. TAG (1-18:1, 2-16:1, 3-16:1) transport, ER membrane-lipid particle
   triglyceride (1-18:1, 2-16:1, 3-16:1) [endoplasmic reticulum membrane] => triglyceride (1-18:1, 2-16:1, 3-16:1) [lipid particle]

3522. TAG (1-18:1, 2-16:1, 3-16:1) transport, ER membrane-lipid particle (reversible)
   triglyceride (1-18:1, 2-16:1, 3-16:1) [lipid particle] => triglyceride (1-18:1, 2-16:1, 3-16:1) [endoplasmic reticulum membrane]

3523. TAG (1-18:1, 2-16:1, 3-18:0) transport, ER membrane-lipid particle
   triglyceride (1-18:1, 2-16:1, 3-18:0) [endoplasmic reticulum membrane] => triglyceride (1-18:1, 2-16:1, 3-18:0) [lipid particle]

3524. TAG (1-18:1, 2-16:1, 3-18:0) transport, ER membrane-lipid particle (reversible)
   triglyceride (1-18:1, 2-16:1, 3-18:0) [lipid particle] => triglyceride (1-18:1, 2-16:1, 3-18:0) [endoplasmic reticulum membrane]

3525. TAG (1-18:1, 2-16:1, 3-18:1) transport, ER membrane-lipid particle
   triglyceride (1-18:1, 2-16:1, 3-18:1) [endoplasmic reticulum membrane] => triglyceride (1-18:1, 2-16:1, 3-18:1) [lipid particle]

3526. TAG (1-18:1, 2-16:1, 3-18:1) transport, ER membrane-lipid particle (reversible)
   triglyceride (1-18:1, 2-16:1, 3-18:1) [lipid particle] => triglyceride (1-18:1, 2-16:1, 3-18:1) [endoplasmic reticulum membrane]

3527. TAG (1-16:0, 2-18:1, 3-16:0) transport, ER membrane-lipid particle
   triglyceride (1-16:0, 2-18:1, 3-16:0) [endoplasmic reticulum membrane] => triglyceride (1-16:0, 2-18:1, 3-16:0) [lipid particle]

3528. TAG (1-16:0, 2-18:1, 3-16:0) transport, ER membrane-lipid particle (reversible)
   triglyceride (1-16:0, 2-18:1, 3-16:0) [lipid particle] => triglyceride (1-16:0, 2-18:1, 3-16:0) [endoplasmic reticulum membrane]

3529. TAG (1-16:0, 2-18:1, 3-16:1) transport, ER membrane-lipid particle
   triglyceride (1-16:0, 2-18:1, 3-16:1) [endoplasmic reticulum membrane] => triglyceride (1-16:0, 2-18:1, 3-16:1) [lipid particle]

3530. TAG (1-16:0, 2-18:1, 3-16:1) transport, ER membrane-lipid particle (reversible)
   triglyceride (1-16:0, 2-18:1, 3-16:1) [lipid particle] => triglyceride (1-16:0, 2-18:1, 3-16:1) [endoplasmic reticulum membrane]

3531. TAG (1-16:0, 2-18:1, 3-18:0) transport, ER membrane-lipid particle
   triglyceride (1-16:0, 2-18:1, 3-18:0) [endoplasmic reticulum membrane] => triglyceride (1-16:0, 2-18:1, 3-18:0) [lipid particle]

3532. TAG (1-16:0, 2-18:1, 3-18:0) transport, ER membrane-lipid particle (reversible)
   triglyceride (1-16:0, 2-18:1, 3-18:0) [lipid particle] => triglyceride (1-16:0, 2-18:1, 3-18:0) [endoplasmic reticulum membrane]

3533. TAG (1-16:0, 2-18:1, 3-18:1) transport, ER membrane-lipid particle
   triglyceride (1-16:0, 2-18:1, 3-18:1) [endoplasmic reticulum membrane] => triglyceride (1-16:0, 2-18:1, 3-18:1) [lipid particle]

3534. TAG (1-16:0, 2-18:1, 3-18:1) transport, ER membrane-lipid particle (reversible)
   triglyceride (1-16:0, 2-18:1, 3-18:1) [lipid particle] => triglyceride (1-16:0, 2-18:1, 3-18:1) [endoplasmic reticulum membrane]

3535. TAG (1-16:1, 2-18:1, 3-16:0) transport, ER membrane-lipid particle
   triglyceride (1-16:1, 2-18:1, 3-16:0) [endoplasmic reticulum membrane] => triglyceride (1-16:1, 2-18:1, 3-16:0) [lipid particle]

3536. TAG (1-16:1, 2-18:1, 3-16:0) transport, ER membrane-lipid particle (reversible)
   triglyceride (1-16:1, 2-18:1, 3-16:0) [lipid particle] => triglyceride (1-16:1, 2-18:1, 3-16:0) [endoplasmic reticulum membrane]

3537. TAG (1-16:1, 2-18:1, 3-16:1) transport, ER membrane-lipid particle
   triglyceride (1-16:1, 2-18:1, 3-16:1) [endoplasmic reticulum membrane] => triglyceride (1-16:1, 2-18:1, 3-16:1) [lipid particle]

3538. TAG (1-16:1, 2-18:1, 3-16:1) transport, ER membrane-lipid particle (reversible)
   triglyceride (1-16:1, 2-18:1, 3-16:1) [lipid particle] => triglyceride (1-16:1, 2-18:1, 3-16:1) [endoplasmic reticulum membrane]

3539. TAG (1-16:1, 2-18:1, 3-18:0) transport, ER membrane-lipid particle
   triglyceride (1-16:1, 2-18:1, 3-18:0) [endoplasmic reticulum membrane] => triglyceride (1-16:1, 2-18:1, 3-18:0) [lipid particle]

3540. TAG (1-16:1, 2-18:1, 3-18:0) transport, ER membrane-lipid particle (reversible)
   triglyceride (1-16:1, 2-18:1, 3-18:0) [lipid particle] => triglyceride (1-16:1, 2-18:1, 3-18:0) [endoplasmic reticulum membrane]

3541. TAG (1-16:1, 2-18:1, 3-18:1) transport, ER membrane-lipid particle
   triglyceride (1-16:1, 2-18:1, 3-18:1) [endoplasmic reticulum membrane] => triglyceride (1-16:1, 2-18:1, 3-18:1) [lipid particle]

3542. TAG (1-16:1, 2-18:1, 3-18:1) transport, ER membrane-lipid particle (reversible)
   triglyceride (1-16:1, 2-18:1, 3-18:1) [lipid particle] => triglyceride (1-16:1, 2-18:1, 3-18:1) [endoplasmic reticulum membrane]

3543. TAG (1-18:0, 2-18:1, 3-16:0) transport, ER membrane-lipid particle
   triglyceride (1-18:0, 2-18:1, 3-16:0) [endoplasmic reticulum membrane] => triglyceride (1-18:0, 2-18:1, 3-16:0) [lipid particle]

3544. TAG (1-18:0, 2-18:1, 3-16:0) transport, ER membrane-lipid particle (reversible)
   triglyceride (1-18:0, 2-18:1, 3-16:0) [lipid particle] => triglyceride (1-18:0, 2-18:1, 3-16:0) [endoplasmic reticulum membrane]

3545. TAG (1-18:0, 2-18:1, 3-16:1) transport, ER membrane-lipid particle
   triglyceride (1-18:0, 2-18:1, 3-16:1) [endoplasmic reticulum membrane] => triglyceride (1-18:0, 2-18:1, 3-16:1) [lipid particle]

3546. TAG (1-18:0, 2-18:1, 3-16:1) transport, ER membrane-lipid particle (reversible)
   triglyceride (1-18:0, 2-18:1, 3-16:1) [lipid particle] => triglyceride (1-18:0, 2-18:1, 3-16:1) [endoplasmic reticulum membrane]

3547. TAG (1-18:0, 2-18:1, 3-18:0) transport, ER membrane-lipid particle
   triglyceride (1-18:0, 2-18:1, 3-18:0) [endoplasmic reticulum membrane] => triglyceride (1-18:0, 2-18:1, 3-18:0) [lipid particle]

3548. TAG (1-18:0, 2-18:1, 3-18:0) transport, ER membrane-lipid particle (reversible)
   triglyceride (1-18:0, 2-18:1, 3-18:0) [lipid particle] => triglyceride (1-18:0, 2-18:1, 3-18:0) [endoplasmic reticulum membrane]

3549. TAG (1-18:0, 2-18:1, 3-18:1) transport, ER membrane-lipid particle
   triglyceride (1-18:0, 2-18:1, 3-18:1) [endoplasmic reticulum membrane] => triglyceride (1-18:0, 2-18:1, 3-18:1) [lipid particle]

3550. TAG (1-18:0, 2-18:1, 3-18:1) transport, ER membrane-lipid particle (reversible)
   triglyceride (1-18:0, 2-18:1, 3-18:1) [lipid particle] => triglyceride (1-18:0, 2-18:1, 3-18:1) [endoplasmic reticulum membrane]

3551. TAG (1-18:1, 2-18:1, 3-16:0) transport, ER membrane-lipid particle
   triglyceride (1-18:1, 2-18:1, 3-16:0) [endoplasmic reticulum membrane] => triglyceride (1-18:1, 2-18:1, 3-16:0) [lipid particle]

3552. TAG (1-18:1, 2-18:1, 3-16:0) transport, ER membrane-lipid particle (reversible)
   triglyceride (1-18:1, 2-18:1, 3-16:0) [lipid particle] => triglyceride (1-18:1, 2-18:1, 3-16:0) [endoplasmic reticulum membrane]

3553. TAG (1-18:1, 2-18:1, 3-16:1) transport, ER membrane-lipid particle
   triglyceride (1-18:1, 2-18:1, 3-16:1) [endoplasmic reticulum membrane] => triglyceride (1-18:1, 2-18:1, 3-16:1) [lipid particle]

3554. TAG (1-18:1, 2-18:1, 3-16:1) transport, ER membrane-lipid particle (reversible)
   triglyceride (1-18:1, 2-18:1, 3-16:1) [lipid particle] => triglyceride (1-18:1, 2-18:1, 3-16:1) [endoplasmic reticulum membrane]

3555. TAG (1-18:1, 2-18:1, 3-18:0) transport, ER membrane-lipid particle
   triglyceride (1-18:1, 2-18:1, 3-18:0) [endoplasmic reticulum membrane] => triglyceride (1-18:1, 2-18:1, 3-18:0) [lipid particle]

3556. TAG (1-18:1, 2-18:1, 3-18:0) transport, ER membrane-lipid particle (reversible)
   triglyceride (1-18:1, 2-18:1, 3-18:0) [lipid particle] => triglyceride (1-18:1, 2-18:1, 3-18:0) [endoplasmic reticulum membrane]

3557. TAG (1-18:1, 2-18:1, 3-18:1) transport, ER membrane-lipid particle
   triglyceride (1-18:1, 2-18:1, 3-18:1) [endoplasmic reticulum membrane] => triglyceride (1-18:1, 2-18:1, 3-18:1) [lipid particle]

3558. TAG (1-18:1, 2-18:1, 3-18:1) transport, ER membrane-lipid particle (reversible)
   triglyceride (1-18:1, 2-18:1, 3-18:1) [lipid particle] => triglyceride (1-18:1, 2-18:1, 3-18:1) [endoplasmic reticulum membrane]

3559. ergosteryl palmitoleate transport, ER membrane-lipid particle
   ergosteryl palmitoleate [endoplasmic reticulum membrane] => ergosteryl palmitoleate [lipid particle]

3560. ergosteryl palmitoleate transport, ER membrane-lipid particle (reversible)
   ergosteryl palmitoleate [lipid particle] => ergosteryl palmitoleate [endoplasmic reticulum membrane]

3561. ergosteryl oleate transport, ER membrane-lipid particle
   ergosteryl oleate [endoplasmic reticulum membrane] => ergosteryl oleate [lipid particle]

3562. ergosteryl oleate transport, ER membrane-lipid particle (reversible)
   ergosteryl oleate [lipid particle] => ergosteryl oleate [endoplasmic reticulum membrane]

3563. episteryl palmitoleate transport, ER membrane-lipid particle
   episteryl palmitoleate [endoplasmic reticulum membrane] => episteryl palmitoleate [lipid particle]

3564. episteryl palmitoleate transport, ER membrane-lipid particle (reversible)
   episteryl palmitoleate [lipid particle] => episteryl palmitoleate [endoplasmic reticulum membrane]

3565. episteryl oleate transport, ER membrane-lipid particle
   episteryl oleate [endoplasmic reticulum membrane] => episteryl oleate [lipid particle]

3566. episteryl oleate transport, ER membrane-lipid particle (reversible)
   episteryl oleate [lipid particle] => episteryl oleate [endoplasmic reticulum membrane]

3567. fecosteryl palmitoleate transport, ER membrane-lipid particle
   fecosteryl palmitoleate [endoplasmic reticulum membrane] => fecosteryl palmitoleate [lipid particle]

3568. fecosteryl palmitoleate transport, ER membrane-lipid particle (reversible)
   fecosteryl palmitoleate [lipid particle] => fecosteryl palmitoleate [endoplasmic reticulum membrane]

3569. fecosteryl oleate transport, ER membrane-lipid particle
   fecosteryl oleate [endoplasmic reticulum membrane] => fecosteryl oleate [lipid particle]

3570. fecosteryl oleate transport, ER membrane-lipid particle (reversible)
   fecosteryl oleate [lipid particle] => fecosteryl oleate [endoplasmic reticulum membrane]

3571. lanosteryl palmitoleate transport, ER membrane-lipid particle
   lanosteryl palmitoleate [endoplasmic reticulum membrane] => lanosteryl palmitoleate [lipid particle]

3572. lanosteryl palmitoleate transport, ER membrane-lipid particle (reversible)
   lanosteryl palmitoleate [lipid particle] => lanosteryl palmitoleate [endoplasmic reticulum membrane]

3573. lanosteryl oleate transport, ER membrane-lipid particle
   lanosteryl oleate [endoplasmic reticulum membrane] => lanosteryl oleate [lipid particle]

3574. lanosteryl oleate transport, ER membrane-lipid particle (reversible)
   lanosteryl oleate [lipid particle] => lanosteryl oleate [endoplasmic reticulum membrane]

3575. zymosteryl palmitoleate transport, ER membrane-lipid particle
   zymosteryl palmitoleate [endoplasmic reticulum membrane] => zymosteryl palmitoleate [lipid particle]

3576. zymosteryl palmitoleate transport, ER membrane-lipid particle (reversible)
   zymosteryl palmitoleate [lipid particle] => zymosteryl palmitoleate [endoplasmic reticulum membrane]

3577. zymosteryl palmitoleate transport, ER membrane-cell envelope
   zymosteryl palmitoleate [endoplasmic reticulum membrane] => zymosteryl palmitoleate [cell envelope]

3578. zymosteryl palmitoleate transport, ER membrane-cell envelope (reversible)
   zymosteryl palmitoleate [cell envelope] => zymosteryl palmitoleate [endoplasmic reticulum membrane]

3579. zymosteryl oleate transport, ER membrane-lipid particle
   zymosteryl oleate [endoplasmic reticulum membrane] => zymosteryl oleate [lipid particle]

3580. zymosteryl oleate transport, ER membrane-lipid particle (reversible)
   zymosteryl oleate [lipid particle] => zymosteryl oleate [endoplasmic reticulum membrane]

3581. zymosteryl oleate transport, ER membrane-cell envelope
   zymosteryl oleate [endoplasmic reticulum membrane] => zymosteryl oleate [cell envelope]

3582. zymosteryl oleate transport, ER membrane-cell envelope (reversible)
   zymosteryl oleate [cell envelope] => zymosteryl oleate [endoplasmic reticulum membrane]

3583. 1-acylglycerophosphocholine (16:0) transport, ER membrane-lipid particle
   1-acylglycerophosphocholine (16:0) [endoplasmic reticulum membrane] => 1-acylglycerophosphocholine (16:0) [lipid particle]

3584. 1-acylglycerophosphocholine (16:0) transport, ER membrane-lipid particle (reversible)
   1-acylglycerophosphocholine (16:0) [lipid particle] => 1-acylglycerophosphocholine (16:0) [endoplasmic reticulum membrane]

3585. 1-acylglycerophosphocholine (16:1) transport, ER membrane-lipid particle
   1-acylglycerophosphocholine (16:1) [endoplasmic reticulum membrane] => 1-acylglycerophosphocholine (16:1) [lipid particle]

3586. 1-acylglycerophosphocholine (16:1) transport, ER membrane-lipid particle (reversible)
   1-acylglycerophosphocholine (16:1) [lipid particle] => 1-acylglycerophosphocholine (16:1) [endoplasmic reticulum membrane]

3587. 1-acylglycerophosphocholine (18:0) transport, ER membrane-lipid particle
   1-acylglycerophosphocholine (18:0) [endoplasmic reticulum membrane] => 1-acylglycerophosphocholine (18:0) [lipid particle]

3588. 1-acylglycerophosphocholine (18:0) transport, ER membrane-lipid particle (reversible)
   1-acylglycerophosphocholine (18:0) [lipid particle] => 1-acylglycerophosphocholine (18:0) [endoplasmic reticulum membrane]

3589. 1-acylglycerophosphocholine (18:1) transport, ER membrane-lipid particle
   1-acylglycerophosphocholine (18:1) [endoplasmic reticulum membrane] => 1-acylglycerophosphocholine (18:1) [lipid particle]

3590. 1-acylglycerophosphocholine (18:1) transport, ER membrane-lipid particle (reversible)
   1-acylglycerophosphocholine (18:1) [lipid particle] => 1-acylglycerophosphocholine (18:1) [endoplasmic reticulum membrane]

3591. 1-acylglycerophosphoethanolamine (16:0) transport, ER membrane-lipid particle
   1-acylglycerophosphoethanolamine (16:0) [endoplasmic reticulum membrane] => 1-acylglycerophosphoethanolamine (16:0) [lipid particle]

3592. 1-acylglycerophosphoethanolamine (16:0) transport, ER membrane-lipid particle (reversible)
   1-acylglycerophosphoethanolamine (16:0) [lipid particle] => 1-acylglycerophosphoethanolamine (16:0) [endoplasmic reticulum membrane]

3593. 1-acylglycerophosphoethanolamine (16:1) transport, ER membrane-lipid particle
   1-acylglycerophosphoethanolamine (16:1) [endoplasmic reticulum membrane] => 1-acylglycerophosphoethanolamine (16:1) [lipid particle]

3594. 1-acylglycerophosphoethanolamine (16:1) transport, ER membrane-lipid particle (reversible)
   1-acylglycerophosphoethanolamine (16:1) [lipid particle] => 1-acylglycerophosphoethanolamine (16:1) [endoplasmic reticulum membrane]

3595. 1-acylglycerophosphoethanolamine (18:0) transport, ER membrane-lipid particle
   1-acylglycerophosphoethanolamine (18:0) [endoplasmic reticulum membrane] => 1-acylglycerophosphoethanolamine (18:0) [lipid particle]

3596. 1-acylglycerophosphoethanolamine (18:0) transport, ER membrane-lipid particle (reversible)
   1-acylglycerophosphoethanolamine (18:0) [lipid particle] => 1-acylglycerophosphoethanolamine (18:0) [endoplasmic reticulum membrane]

3597. 1-acylglycerophosphoethanolamine (18:1) transport, ER membrane-lipid particle
   1-acylglycerophosphoethanolamine (18:1) [endoplasmic reticulum membrane] => 1-acylglycerophosphoethanolamine (18:1) [lipid particle]

3598. 1-acylglycerophosphoethanolamine (18:1) transport, ER membrane-lipid particle (reversible)
   1-acylglycerophosphoethanolamine (18:1) [lipid particle] => 1-acylglycerophosphoethanolamine (18:1) [endoplasmic reticulum membrane]

3599. Zinc transporter YKE4
   Zn(2+) [cytoplasm] => Zn(2+) [endoplasmic reticulum]
   Genes: YLW3_SCHPO
   Note: NOTES: added after new annotation (PR #142)

3600. Zinc transporter YKE4 (reversible)
   Zn(2+) [endoplasmic reticulum] => Zn(2+) [cytoplasm]
   Genes: YLW3_SCHPO
   Note: NOTES: added after new annotation (PR #142)

3601. Zn(2+) transport (reversible)
   H+ [cytoplasm] + Zn(2+) [cytoplasm] => H+ [extracellular] + Zn(2+) [extracellular]
   Genes: ZRT1_SCHPO
   Note: NOTES:added for BiomassUpdate (PR #174)

3602. Zn(2+) transport
   H+ [extracellular] + Zn(2+) [extracellular] => H+ [cytoplasm] + Zn(2+) [cytoplasm]
   Genes: ZRT1_SCHPO
   Note: NOTES:added for BiomassUpdate (PR #174)

3603. Zinc transporter YKE4
   Zn(2+) [mitochondrion] => Zn(2+) [vacuole]
   Genes: ZHF1_SCHPO
   Note: NOTES: added after new annotation (PR #142)

3604. Zinc transporter YKE4 (reversible)
   Zn(2+) [vacuole] => Zn(2+) [mitochondrion]
   Genes: ZHF1_SCHPO
   Note: NOTES: added after new annotation (PR #142)

3605. Magnesium transporter MRS2, mitochondrial (RNA-splicing protein MRS2)
   Mg(2+) [cytoplasm] => Mg(2+) [mitochondrion]
   Genes: MRS2_SCHPO
   Note: NOTES: added after new annotation (PR #142)

3606. Magnesium transporter MRS2, mitochondrial (RNA-splicing protein MRS2) (reversible)
   Mg(2+) [mitochondrion] => Mg(2+) [cytoplasm]
   Genes: MRS2_SCHPO
   Note: NOTES: added after new annotation (PR #142)

3607. Mg(2+) transport (reversible)
   H+ [cytoplasm] + Mg(2+) [cytoplasm] => H+ [extracellular] + Mg(2+) [extracellular]
   Genes: YI26_SCHPO or ISP5_SCHPO or AAT1_SCHPO or CAT1_SCHPO or YBCC_SCHPO or YH81_SCHPO or YHE1_SCHPO or MEU22_SCHPO or CAT1_SCHPO
   Note: NOTES:added for BiomassUpdate (PR #174)

3608. Mg(2+) transport
   H+ [extracellular] + Mg(2+) [extracellular] => H+ [cytoplasm] + Mg(2+) [cytoplasm]
   Genes: YI26_SCHPO or ISP5_SCHPO or AAT1_SCHPO or CAT1_SCHPO or YBCC_SCHPO or YH81_SCHPO or YHE1_SCHPO or MEU22_SCHPO or CAT1_SCHPO
   Note: NOTES:added for BiomassUpdate (PR #174)

3609. Iron-sulfur clusters transporter ATM1, mitochondrial
   ATP [mitochondrion] + H2O [mitochondrion] + porphyrin [mitochondrion] => ADP [mitochondrion] + H+ [mitochondrion] + phosphate [mitochondrion] + porphyrin [cytoplasm]
   Genes: ATM1_SCHPO
   Note: NOTES: added after new annotation (PR #142)

3610. Iron-sulfur clusters transporter ATM1, mitochondrial (reversible)
   ADP [mitochondrion] + H+ [mitochondrion] + phosphate [mitochondrion] + porphyrin [cytoplasm] => ATP [mitochondrion] + H2O [mitochondrion] + porphyrin [mitochondrion]
   Genes: ATM1_SCHPO
   Note: NOTES: added after new annotation (PR #142)

3611. glycerol 2-phosphate(2-) transport
   glycerol 2-phosphate(2-) [extracellular] => glycerol 2-phosphate(2-) [cytoplasm]
   Note: NOTES: added after the Biolog update (PR #149); bigg:EX_glyc2p_e;glycerol 2-phosphate(2-)_P Source

3612. Glycerol-2-phosphate phosphohydrolase, EC 3.1.3.19
   H2O + glycerol 2-phosphate(2-) => glycerol + phosphate  (cytoplasm)
   Note: NOTES: added after the Biolog update (PR #149); rhea:13105;glycerol 2-phosphate(2-)_P Source

3613. glycerol 2-phosphate(2-) transport (reversible)
   glycerol 2-phosphate(2-) [cytoplasm] => glycerol 2-phosphate(2-) [extracellular]
   Note: NOTES: added after the Biolog update (PR #149); bigg:EX_glyc2p_e;glycerol 2-phosphate(2-)_P Source

3614. L-Threonine phosphate transport in via proton symport
   H+ [extracellular] + O-phospho-L-threonine [extracellular] => H+ [cytoplasm] + O-phospho-L-threonine [cytoplasm]
   Note: NOTES: added after the Biolog update (PR #149); seed:rxn11407;O-phospho-L-threonine_P Source

3615. acid phosphatase / phosphotransferase, EC 3.1.3.-
   H2O + O-phospho-L-threonine => L-threonine + phosphate  (cytoplasm)
   Note: NOTES: added after the Biolog update (PR #149); rhea:30579;O-phospho-L-threonine_P Source

3616. L-Threonine phosphate transport in via proton symport (reversible)
   H+ [cytoplasm] + O-phospho-L-threonine [cytoplasm] => H+ [extracellular] + O-phospho-L-threonine [extracellular]
   Note: NOTES: added after the Biolog update (PR #149); seed:rxn11407;O-phospho-L-threonine_P Source

3617. alkaline phosphatase, EC 3.1.3.-
   H2O + guanosine 2'-monophosphate => guanosine + phosphate  (cytoplasm)
   Note: NOTES: added after the Biolog update (PR #149); metacyc:RXN-14512;guanosine 2'-monophosphate_P Source

3618. Guanosine transport via proton symport
   H+ [extracellular] + guanosine 2'-monophosphate [extracellular] => H+ [cytoplasm] + guanosine 2'-monophosphate [cytoplasm]
   Note: NOTES: added after the Biolog update (PR #149); guanosine 2'-monophosphate_P Source

3619. Guanosine transport via proton symport (reversible)
   H+ [cytoplasm] + guanosine 2'-monophosphate [cytoplasm] => H+ [extracellular] + guanosine 2'-monophosphate [extracellular]
   Note: NOTES: added after the Biolog update (PR #149); guanosine 2'-monophosphate_P Source

3620. Guanosine 3'-phosphate phosphohydrolase, EC 3.1.3.6
   H2O + 3'-GMP => guanosine + phosphate  (cytoplasm)
   Note: NOTES: added after the Biolog update (PR #149); rhea:27862;3'-GMP_P Source

3621. Guanosine transport via proton symport(for 3'-GMP)
   H+ [extracellular] + 3'-GMP [extracellular] => H+ [cytoplasm] + 3'-GMP [cytoplasm]
   Note: NOTES: added after the Biolog update (PR #149); 3'-GMP_P Source

3622. Guanosine transport via proton symport(for 3'-GMP) (reversible)
   H+ [cytoplasm] + 3'-GMP [cytoplasm] => H+ [extracellular] + 3'-GMP [extracellular]
   Note: NOTES: added after the Biolog update (PR #149); 3'-GMP_P Source

3623. 2-Phosphoglycolate transport in/out via proton symport
   H+ [extracellular] + 2-phosphoglycolate [extracellular] => H+ [cytoplasm] + 2-phosphoglycolate [cytoplasm]
   Note: NOTES: added after the Biolog update (PR #149); seed:rxn05473;2-phosphoglycolate_P Source

3624. 2-Phosphoglycolate transport in/out via proton symport (reversible)
   H+ [cytoplasm] + 2-phosphoglycolate [cytoplasm] => H+ [extracellular] + 2-phosphoglycolate [extracellular]
   Note: NOTES: added after the Biolog update (PR #149); seed:rxn05473;2-phosphoglycolate_P Source

3625. alkaline phosphatase, EC 3.1.3.-
   H2O + cysteamine S-phosphate => phosphate + cysteamine  (cytoplasm)
   Note: NOTES: added after the Biolog update (PR #149); rhea:37251;cysteamine S-phosphate_P Source

3626. Cysteamine:oxygen oxidoreductase, EC 1.13.11.19
   oxygen + cysteamine => H+ + hypotaurine  (cytoplasm)
   Note: NOTES: added after the Biolog update (PR #149); rhea:14409;cysteamine S-phosphate_P Source

3627. hypotaurine:NAD+ oxidoreductase, EC 1.8.1.3
   H2O + NAD + hypotaurine => H+ + NADH + taurine  (cytoplasm)
   Note: NOTES: added after the Biolog update (PR #149); rhea:17385;cysteamine S-phosphate_P Source

3628. Cysteamine transport via proton antiport (reversible)
   H+ [cytoplasm] + cysteamine [cytoplasm] => H+ [extracellular] + cysteamine [extracellular]
   Note: NOTES: added after the Biolog update (PR #149); seed:rxn12622;cysteamine S-phosphate_P Source

3629. Cysteamine transport via proton antiport
   H+ [extracellular] + cysteamine [extracellular] => H+ [cytoplasm] + cysteamine [cytoplasm]
   Note: NOTES: added after the Biolog update (PR #149); seed:rxn12622;cysteamine S-phosphate_P Source

3630. cysteamine S-phosphate transport via proton symport
   cysteamine S-phosphate [extracellular] => cysteamine S-phosphate [cytoplasm]
   Note: NOTES: added after the Biolog update (PR #149); cysteamine S-phosphate_P Source

3631. cysteamine S-phosphate transport via proton symport (reversible)
   cysteamine S-phosphate [cytoplasm] => cysteamine S-phosphate [extracellular]
   Note: NOTES: added after the Biolog update (PR #149); cysteamine S-phosphate_P Source

3632. alkaline phosphatase, EC 3.1.3.-
   H2O + uridine 2'-phosphate => phosphate + uridine  (cytoplasm)
   Note: NOTES: added after the Biolog update (PR #149); rhea:37355;uridine 2'-phosphate_P Source

3633. Uridine 2'-phosphate transport in via proton symport
   H+ [extracellular] + uridine 2'-phosphate [extracellular] => H+ [cytoplasm] + uridine 2'-phosphate [cytoplasm]
   Note: NOTES: added after the Biolog update (PR #149); seed:rxn11403;uridine 2'-phosphate_P Source

3634. Uridine 2'-phosphate transport in via proton symport (reversible)
   H+ [cytoplasm] + uridine 2'-phosphate [cytoplasm] => H+ [extracellular] + uridine 2'-phosphate [extracellular]
   Note: NOTES: added after the Biolog update (PR #149); seed:rxn11403;uridine 2'-phosphate_P Source

3635. Uridine 3'-monophosphate phosphohydrolase, EC 3.1.3.6
   H2O + 3'-UMP => phosphate + uridine  (cytoplasm)
   Note: NOTES: added after the Biolog update (PR #149); rhea:27890;3'-UMP_P Source

3636. 3'-UMP transport in via proton symport
   H+ [extracellular] + 3'-UMP [extracellular] => H+ [cytoplasm] + 3'-UMP [cytoplasm]
   Note: NOTES: added after the Biolog update (PR #149); seed:rxn05480;3'-UMP_P Source

3637. 3'-UMP transport in via proton symport (reversible)
   H+ [cytoplasm] + 3'-UMP [cytoplasm] => H+ [extracellular] + 3'-UMP [extracellular]
   Note: NOTES: added after the Biolog update (PR #149); seed:rxn05480;3'-UMP_P Source

3638. Gly-Met transport via proton symport
   H+ [extracellular] + Gly-Met [extracellular] => H+ [cytoplasm] + Gly-Met [cytoplasm]
   Genes: YC7A_SCHPO or YGDF_SCHPO or PTR2_SCHPO
   Note: NOTES: added after the Biolog update (PR #149); seed:rxn12552;Gly-Met_N Source

3639. Gly-Met transport via proton symport
   H+ [cytoplasm] + Gly-Met [cytoplasm] => H+ [vacuole] + Gly-Met [vacuole]
   Note: NOTES: added after the Biolog update (PR #149); seed:rxn12552;Gly-Met_N Source

3640. dipeptidase, EC 3.4.13.18
   H2O + Gly-Met => L-methionine + L-glycine  (vacuole)
   Note: NOTES: added after the Biolog update (PR #149); rhea:37323;Gly-Met_N Source

3641. Gly-Met transport via proton symport (reversible)
   H+ [vacuole] + Gly-Met [vacuole] => H+ [cytoplasm] + Gly-Met [cytoplasm]
   Note: NOTES: added after the Biolog update (PR #149); seed:rxn12552;Gly-Met_N Source

3642. Gly-Met transport via proton symport (reversible)
   H+ [cytoplasm] + Gly-Met [cytoplasm] => H+ [extracellular] + Gly-Met [extracellular]
   Genes: YC7A_SCHPO or YGDF_SCHPO or PTR2_SCHPO
   Note: NOTES: added after the Biolog update (PR #149); seed:rxn12552;Gly-Met_N Source

3643. R07420
   N-phosphocreatine => phosphate + creatinine  (cytoplasm)
   Note: NOTES: added after the Biolog update (PR #149); seed:rxn05129;N-phosphocreatine_P Source

3644. creatinine transport (reversible)
   H+ [cytoplasm] + creatinine [cytoplasm] => H+ [extracellular] + creatinine [extracellular]
   Note: NOTES: added after the Biolog update (PR #149); N-phosphocreatine_P Source

3645. creatinine transport
   H+ [extracellular] + creatinine [extracellular] => H+ [cytoplasm] + creatinine [cytoplasm]
   Note: NOTES: added after the Biolog update (PR #149); N-phosphocreatine_P Source

3646. N-phosphocreatine transport
   H+ [extracellular] + N-phosphocreatine [extracellular] => H+ [cytoplasm] + N-phosphocreatine [cytoplasm]
   Note: NOTES: added after the Biolog update (PR #149); N-phosphocreatine_P Source

3647. N-phosphocreatine transport (reversible)
   H+ [cytoplasm] + N-phosphocreatine [cytoplasm] => H+ [extracellular] + N-phosphocreatine [extracellular]
   Note: NOTES: added after the Biolog update (PR #149); N-phosphocreatine_P Source